Propanoate metabolism in Desulfitobacterium hafniense DP7
Subsystem of AGORA2 Desulfitobacterium hafniense DP7, a genome-scale metabolic model of Desulfitobacterium hafniense DP7, version 2.01. It holds 5 reactions and 13 genes.

1. Acetoacetyl Coenzyme A:Acetate Coa-Transferase, EC 6.2.1.16
   Acetoacetate + ATP + Coenzyme A => Acetoacetyl-CoA + AMP + Diphosphate  (cytosol)
   Genes: unknown gene and (HMPREF0322_RS00685 or HMPREF0322_RS19920 or HMPREF0322_RS14025 or HMPREF0322_RS15255 or HMPREF0322_RS06990 or HMPREF0322_RS07865 or HMPREF0322_RS19975 or HMPREF0322_RS00760)

2. Methylmalonyl-CoA mutase, EC 5.4.99.2
   Succinyl-CoA <=> (R)-methylmalonyl-CoA(5-)  (cytosol)
   Genes: HMPREF0322_RS09245

3. 2-Oxobutanoate formate lyase, EC 2.3.1.54
   2-Oxobutanoate + Coenzyme A => Formate + Propanoyl-CoA  (cytosol)
   Genes: HMPREF0322_RS06100 or HMPREF0322_RS18435

4. Propionate kinase, EC 2.7.2.1
   ADP + Propanoyl phosphate <=> ATP + Propionate  (cytosol)
   Genes: HMPREF0322_RS13830

5. Acetate Coenzyme A Ligase (ADP-Forming), EC 6.2.1.13
   ATP + Coenzyme A + Propionate => ADP + hydrogenphosphate + Propanoyl-CoA  (cytosol)
   Genes: HMPREF0322_RS05590 and unknown gene

Genes: HMPREF0322_RS00685, HMPREF0322_RS19920, HMPREF0322_RS14025, HMPREF0322_RS15255, HMPREF0322_RS06990, HMPREF0322_RS07865, HMPREF0322_RS19975, HMPREF0322_RS00760, HMPREF0322_RS05590, HMPREF0322_RS09245, HMPREF0322_RS06100, HMPREF0322_RS18435, HMPREF0322_RS13830